# Bacterial secretion system - Methylococcus sp. EFPC2
KEGG pathway meef03070
Organism: Methylococcus sp. EFPC2 (Prokaryotes > Bacteria > other Gammaproteobacteria > Methylococcus)
Derived from the reference map by orthology, which does not show that the pathway is active here.
Only part of this genome's gene assignments is listed here.
Class: Environmental Information Processing > Membrane transport

Gram-negative bacteria secrete a wide range of proteins whose functions include biogenesis of organelles, such as pilli and flagella, nutrient acquisition, virulence, and efflux of drugs and other toxins. Six distinct secretion systems have been shown to mediate protein export through the inner and outer membranes of Gram-negative bacteria. These pathways are highly conserved throughout the Gram-negative bacterial species. In Gram-positive bacteria, secreted proteins are commonly translocated across the single membrane by the Sec pathway or the two-arginine (Tat) pathway.

## Genes
* gspD (JWZ97_16045): general secretion pathway protein D [K02453]
* gspE (JWZ97_12075): general secretion pathway protein E [K02454; EC 7.4.2.8]
* gspG (JWZ97_16085): general secretion pathway protein G [K02456]
* secB (JWZ97_12310): preprotein translocase subunit SecB [K03071]
* secE (JWZ97_14130): preprotein translocase subunit SecE [K03073]
* secF (JWZ97_10175): preprotein translocase subunit SecF [K03074]
* secG (JWZ97_08010): preprotein translocase subunit SecG [K03075]
* secY (JWZ97_11915): preprotein translocase subunit SecY [K03076]
* ffh (JWZ97_00835): signal recognition particle subunit SRP54 [K03106; EC 3.6.5.4]
* ftsY (JWZ97_11615): fused signal recognition particle receptor [K03110]
* tatA (JWZ97_13005): sec-independent protein translocase protein TatA [K03116]
* tatB (JWZ97_13000): sec-independent protein translocase protein TatB [K03117]
* tatC (JWZ97_12995): sec-independent protein translocase protein TatC [K03118]
* yajC (JWZ97_10165): preprotein translocase subunit YajC [K03210]
* yidC (JWZ97_12180): YidC/Oxa1 family membrane protein insertase [K03217]
* tssM (JWZ97_14445): type VI secretion system protein ImpL [K11891]
* icmH (JWZ97_14450): type VI secretion system protein ImpK [K11892]
* tssJ (JWZ97_14475): type VI secretion system protein VasD [K11906]
* tssH (JWZ97_14395): type VI secretion system protein VasG [K11907]
* tagH (JWZ97_14460): type VI secretion system protein [K11913]
